CO2 fixation into oxaloacetate (anaplerotic)

Organism: Solanum pennellii
Source: SpennelliiCyc enzyme list, placed on PMN pathways by enzyme name (computationally predicted pathway/genome database)

Identifier: PWYQT-4429
Synonyms: CO2 fixation into oxaloacetic acid (anaplerotic)
Pathway class: CO2 Fixation
Evidence in the reference record: experimental
References: PMID 12913167

Summary (from the reference record of this pathway):
This anapleurotic pathway replenishes the intermediates of the TCA cycle II (plants and fungi). Whereas in the leaves of C4 and CAM plants, the phosphoenolpyruvate carboxylase catalyzes the primary fixation of atmospheric CO2, in most non-photosynthetic tissues and in the leaves of C3 plants, it is the major anapleurotic enzyme for the replenishement of intermediates of the TCA cycle via oxaloacetate. A number of genes have been identified in Arabidopsis thaliana that are predicted to encore phosphoenolpyruvate carboxylases [PMID 16283377]. However, to date, none of their gene products have been confirmed to catalyze the predicted activity.

Reactions in order:
1. CO2 + H2O <=> hydrogen carbonate + H+ (EC 4.2.1.1; RXN0-5224)
   enzyme: carbonic anhydrase, encoded by Sopen06g031480, Sopen06g031490, Sopen02g016870, Sopen02g031590, Sopen09g003250, Sopen09g004590, Sopen09g005690, Sopen10g029920, Sopen10g033340, Sopen05g001510, Sopen11g028350
2. phosphoenolpyruvate + hydrogen carbonate => phosphate + oxaloacetate (EC 4.1.1.31; PEPCARBOX-RXN)
   enzyme: phosphoenolpyruvate carboxylase, encoded by Sopen07g027150, Sopen07g030760, Sopen10g003110, Sopen04g002020, Sopen01g024180, Sopen12g006040

Genes (17): Sopen06g031480, Sopen06g031490, Sopen02g016870, Sopen02g031590, Sopen09g003250, Sopen09g004590, Sopen09g005690, Sopen10g029920, Sopen10g033340, Sopen05g001510, Sopen11g028350, Sopen07g027150, Sopen07g030760, Sopen10g003110, Sopen04g002020, Sopen01g024180, Sopen12g006040
